Pathway: RNA polymerase - Enterobacter roggenkampii DSM 16690
KEGG pathway ern03020
Organism: Enterobacter roggenkampii DSM 16690 (Prokaryotes > Bacteria > Enterobacteria > Enterobacter)
Genes are placed on KEGG's reference pathway by orthology. The organism may not use every step.
Class: Genetic Information Processing > Transcription

Genes:
- BFV67_01010: DNA-directed RNA polymerase subunit beta [K03043; EC 2.7.7.6]
- BFV67_01015: DNA-directed RNA polymerase subunit beta' [K03046; EC 2.7.7.6]
- BFV67_20055: DNA-directed RNA polymerase subunit alpha [K03040; EC 2.7.7.6]
- BFV67_00410: DNA-directed RNA polymerase subunit omega [K03060; EC 2.7.7.6]
